Serpina3m
Organism: Mus musculus (translated from human by orthology)
Evidence: text mining, prediction, high-throughput screens or automatic expansion of pathway diagrams; not curated as such by hand
Identifier: Q03734
Protein name: Serine protease inhibitor A3M

Text-mined or predicted regulation:
Fos (Protein c-Fos) induces transcription of Serpina3m [GEREDB, PAZAR, DoRothEA confidence D; PMID 10828073, 11027208]
Stat5b (Signal transducer and activator of transcription 5B) induces transcription of Serpina3m [ExTRI; PMID 20702579, 8636096]
Cebpb (CCAAT/enhancer-binding protein beta) induces transcription of Serpina3m [GEREDB; PMID 10594926]
Cebpg (CCAAT/enhancer-binding protein gamma) induces transcription of Serpina3m [ExTRI; PMID 8611141]
Nr4a1 (Nuclear receptor subfamily 4 group A member 1) induces transcription of Serpina3m [ExTRI; PMID 18248459]
Sp1 induces transcription of Serpina3m [ExTRI, RegNetwork, TRED, DoRothEA confidence D; PMID 22246292]
Stat1 induces transcription of Serpina3m [ORegAnno, PAZAR, DoRothEA confidence D; PMID 9461605]
Zbtb7b (Zinc finger and BTB domain-containing protein 7B) induces transcription of Serpina3m [ExTRI; PMID 22246292]
Transcription factors without a cited paper, each regulates transcription of Serpina3m: Cebpa, Esr1, Foxa1, Gata3, Tfap2c [PAZAR, DoRothEA confidence D]; Crem [TRRUST, DoRothEA confidence D]; Ctcf, Ep300, Gata2, Hdac2, Tal1 [ENCODE-distal]
Transcription factors without a cited paper, each induces transcription of Serpina3m: Nfic [TRRUST, DoRothEA confidence D]